Pyruvate fermentation to lactate in Gracilibacillus kekensis

Class: Fermentation. Proteins placed by automatic annotation (unreviewed entries).

Sub-pathway: (S)-lactate from pyruvate
Step 1 of 1: L-lactate dehydrogenase (EC 1.1.1.27). Genes: ldh (SAMN05216179_1379, A0A1M7MUP0)
  (S)-lactate + NAD(+) = pyruvate + NADH + H(+) [RHEA:23444]
